MapMan bin: Protein homeostasis > ubiquitin-proteasome system > ubiquitin-fold protein conjugation > RUB/NEDD8 conjugation (neddylation) > ubiquitin-fold protein (RUB)
Species: Vanilla planifolia
Database: MapMan bin assignment (PLAZA 5.0)
Identifier: 19.2.2.3.1
Parent bin: Protein homeostasis > ubiquitin-proteasome system > ubiquitin-fold protein conjugation > RUB/NEDD8 conjugation (neddylation)

Genes assigned to this bin (1):
- HPP92_021987
